AGORA2 Slackia equolifaciens DSM 24851: Thiamine metabolism
Organism: Slackia equolifaciens DSM 24851
8 reactions and 6 genes.

1. 4-amino-5-hydroxymethyl-2-methylpyrimidine synthetase (AHMMPS)
   5-amino-1-(5-phospho-D-ribosyl)imidazole + Water => 4-Amino-5-hydroxymethyl-2-methylpyrimidine + glycolaldehyde + 0.5 O2 + hydrogenphosphate  (cytosol)
   Genes: Slackia_equolifaciens_DSM_24851__.RAST.CDS.1269

2. hydroxymethylpyrimidine kinase (ATP) (HMPK1), EC 2.7.1.49
   4-Amino-5-hydroxymethyl-2-methylpyrimidine + ATP => 4-Amino-2-methyl-5-phosphomethylpyrimidine + ADP + proton  (cytosol)
   Genes: Slackia_equolifaciens_DSM_24851__.RAST.CDS.532

3. phosphomethylpyrimidine kinase (PMPK), EC 2.7.4.7
   4-Amino-2-methyl-5-phosphomethylpyrimidine + ATP => 2-Methyl-4-amino-5-hydroxymethylpyrimidine diphosphate + ADP  (cytosol)
   Genes: Slackia_equolifaciens_DSM_24851__.RAST.CDS.532

4. thiamine-phosphate diphosphorylase (TMPPP), EC 2.5.1.3
   2-Methyl-4-amino-5-hydroxymethylpyrimidine diphosphate + 4-Methyl-5-(2-phosphoethyl)-thiazole + proton => Diphosphate + Thiamin monophosphate  (cytosol)
   Genes: Slackia_equolifaciens_DSM_24851__.RAST.CDS.533

5. 4-amino-2-methyl-5-phosphomethylpyrimidine synthetase (AMPMS2)
   5-amino-1-(5-phospho-D-ribosyl)imidazole + Water + Nicotinamide adenine dinucleotide => 4-Amino-2-methyl-5-phosphomethylpyrimidine + 2 Formate + 3 proton + Nicotinamide adenine dinucleotide - reduced  (cytosol)

6. hydroxyethylthiazole kinase (HETZK), EC 2.7.1.50
   4-Methyl-5-(2-hydroxyethyl)-thiazole + ATP => 4-Methyl-5-(2-phosphoethyl)-thiazole + ADP + proton  (cytosol)
   Genes: Slackia_equolifaciens_DSM_24851__.RAST.CDS.534

7. thiazole phosphate synthesis (THZPSN)
   ATP + L-cysteine + 1-deoxy-D-xylulose 5-phosphate + L-tyrosine => 4-Hydroxy-benzyl alcohol + 4-Methyl-5-(2-phosphoethyl)-thiazole + L-alanine + AMP + Carbon dioxide + Water + proton + Diphosphate  (cytosol)
   Genes: unknown genes and Slackia_equolifaciens_DSM_24851__.RAST.CDS.743 and unknown gene

8. Thiamin Pyrophosphokinase (Ec 2.7.6.2) (TMDPK)
   ATP + Thiamin => AMP + proton + Thiamine diphosphate  (cytosol)
   Genes: Slackia_equolifaciens_DSM_24851__.RAST.CDS.535